Organism: Glycine max
Source: MapMan bin assignment (MapMan store resource 533)

Genes assigned to this bin (2):
- LOC100798460 (ataxin-7-like protein 3-like)
- LOC100802564 (ataxin-7-like protein 3-like)

MapMan bin: RNA biosynthesis > RNA polymerase II-dependent transcription > transcription co-activation > SAGA complex > DUB histone deubiquitinating module > component SGF11
Identifier: 15.3.4.3.2.1
Parent bin: RNA biosynthesis > RNA polymerase II-dependent transcription > transcription co-activation > SAGA complex > DUB histone deubiquitinating module
